A KEGG organism pathway
Organism: Methylacidiphilum caldifontis (Prokaryotes > Bacteria > Verrucomicrobiota > Methylacidiphilum)
Derived from the reference map by orthology, which does not show that the pathway is active here.

[Reaction sequence 1]
1. Tetrahydrofolate <=> 5,10-Methylenetetrahydrofolate. 5,10-Methylenetetrahydrofolate + Glycine + H2O <=> Tetrahydrofolate + L-Serine (R00945, EC 2.1.2.1). Catalysed by glycine hydroxymethyltransferase: IT6_09090.
2. 5,10-Methylenetetrahydrofolate <=> 5,10-Methenyltetrahydrofolate. 5,10-Methylenetetrahydrofolate + NADP+ <=> 5,10-Methenyltetrahydrofolate + NADPH (R01220, EC 1.5.1.5). Catalysed by methylenetetrahydrofolate dehydrogenase (NADP+) / methenyltetrahydrofolate cyclohydrolase: IT6_02350.
3. 5,10-Methenyltetrahydrofolate <=> 10-Formyltetrahydrofolate. 5,10-Methenyltetrahydrofolate + H2O <=> 10-Formyltetrahydrofolate + H+ (R01655, EC 3.5.4.9). Catalysed by methylenetetrahydrofolate dehydrogenase (NADP+) / methenyltetrahydrofolate cyclohydrolase: IT6_02350.
4. 10-Formyltetrahydrofolate <=> Tetrahydrofolate. Tetrahydrofolate + Formate + ATP <=> ADP + Orthophosphate + 10-Formyltetrahydrofolate (R00943, EC 6.3.4.3). Catalysed by formate--tetrahydrofolate ligase: IT6_07925.

[Further reactions]
  5-Methyltetrahydrofolate <=> Tetrahydrofolate. 5-Methyltetrahydrofolate + L-Homocysteine <=> Tetrahydrofolate + L-Methionine (R00946, EC 2.1.1.13). Catalysed by methionine synthase / methylenetetrahydrofolate reductase (NADH): IT6_09245.
  Tetrahydrofolate <=> 5,10-Methylenetetrahydrofolate. [Protein]-S8-aminomethyldihydrolipoyllysine + Tetrahydrofolate <=> Dihydrolipoylprotein + 5,10-Methylenetetrahydrofolate + Ammonia (R04125, EC 2.1.2.10). Catalysed by glycine cleavage system T protein (aminomethyltransferase): gcvT (IT6_05340).
  5,10-Methylenetetrahydrofolate <=> Dihydrofolate. dUMP + 5,10-Methylenetetrahydrofolate <=> Dihydrofolate + dTMP (R02101, EC 2.1.1.45). Catalysed by thymidylate synthase: IT6_06935.
  5,10-Methylenetetrahydrofolate => 5-Methyltetrahydrofolate. 5-Methyltetrahydrofolate + NAD+ <=> 5,10-Methylenetetrahydrofolate + NADH + H+ (R07168, EC 1.5.1.54). Catalysed by methionine synthase / methylenetetrahydrofolate reductase (NADH): IT6_09245.
  5,10-Methenyltetrahydrofolate => Folinic acid. Folinic acid <=> 5,10-Methenyltetrahydrofolate + H2O (R02300, EC 2.1.2.10). Catalysed by glycine cleavage system T protein (aminomethyltransferase): gcvT.
  Folinic acid => 5,10-Methenyltetrahydrofolate. ATP + Folinic acid + H+ <=> ADP + Orthophosphate + 5,10-Methenyltetrahydrofolate (R02301, EC 6.3.3.2). Catalysed by 5-formyltetrahydrofolate cyclo-ligase: IT6_03020.
  5,10-Methenyltetrahydrofolate => Tetrahydrofolate. 5'-Phosphoribosylglycinamide + 5,10-Methenyltetrahydrofolate + H2O <=> 5'-Phosphoribosyl-N-formylglycinamide + Tetrahydrofolate (R04326, EC 2.1.2.2). Catalysed by phosphoribosylglycinamide formyltransferase 1: IT6_02415.
  10-Formyltetrahydrofolate => Tetrahydrofolate. L-Methionyl-tRNA + 10-Formyltetrahydrofolate <=> Tetrahydrofolate + N-Formylmethionyl-tRNA (R03940, EC 2.1.2.9). Catalysed by methionyl-tRNA formyltransferase: IT6_07110.
  10-Formyltetrahydrofolate <=> Tetrahydrofolate. 10-Formyltetrahydrofolate + 5'-Phosphoribosylglycinamide <=> Tetrahydrofolate + 5'-Phosphoribosyl-N-formylglycinamide (R04325, EC 2.1.2.2). Catalysed by phosphoribosylglycinamide formyltransferase 1: IT6_02415.
  10-Formyltetrahydrofolate <=> Tetrahydrofolate. 10-Formyltetrahydrofolate + 1-(5'-Phosphoribosyl)-5-amino-4-imidazolecarboxamide <=> Tetrahydrofolate + 1-(5'-Phosphoribosyl)-5-formamido-4-imidazolecarboxamide (R04560, EC 2.1.2.3). Catalysed by phosphoribosylaminoimidazolecarboxamide formyltransferase / IMP cyclohydrolase: purH (IT6_01145).

The pathway described above: One carbon pool by folate - Methylacidiphilum caldifontis
KEGG pathway mcao00670
Class: Metabolism > Metabolism of cofactors and vitamins

[Modules complete in this genome]
  C1-unit interconversion, prokaryotes (M00140)
  Glycine cleavage system (M00621)
